4-hydroxyphenylpyruvate biosynthesis

Organism: Capsella grandiflora
Source: CgrandifloraCyc enzyme list, placed on PMN pathways by enzyme name (computationally predicted pathway/genome database)

Steps:
1. L-tyrosine + 2-oxoglutarate <=> 3-(4-hydroxyphenyl)pyruvate + L-glutamate (EC 2.6.1.1, 2.6.1.57, 2.6.1.5, 2.6.1.27; TYROSINE-AMINOTRANSFERASE-RXN)
   enzyme: tyrosine aminotransferase, encoded by Cagra.1777s0014, Cagra.0277s0012, Cagra.1725s0107, Cagra.24344s0001, Cagra.4622s0006

Genes (5): Cagra.1777s0014, Cagra.0277s0012, Cagra.1725s0107, Cagra.24344s0001, Cagra.4622s0006

Identifier: PWY-5886
Synonyms: 4-hydroxyphenylpyruvic acid biosynthesis
Pathway class: Aromatic Compound Biosynthesis
Part of: superpathway of plastoquinol biosynthesis
Evidence in the reference record: computational

Summary (from the reference record of this pathway):
The conversion of L-tyrosine to 3-(4-hydroxyphenyl)pyruvate by an aminotransferase is a common reaction, found in most organisms. In some organisms it is part of degradative pathways (as in L-tyrosine degradation I) while in others it is part of biosynthetic pathways (as in plastoquinol-9 biosynthesis I). 3-(4-hydroxyphenyl)pyruvate is an central precursor, which is used for the synthesis of primary metabolites such as plastoquinone-9 and vitamin E, both important quinones found in all oxygenic photosynthetic organisms, as well as secondary metabolites, such as rosmarinate.
